Pathway: Integrated stress response (ISR) signaling pathway - Candidatus Gullanella endobia
KEGG pathway ged04156
Organism: Candidatus Gullanella endobia (Prokaryotes > Bacteria > Enterobacteria > Gullanella)
Derived from the reference map by orthology, which does not show that the pathway is active here.
Class: Cellular Processes > Cell growth and death

Genes
  FVIR_GE00056: tRNA-Met [K14230]
  FVIR_GE00417: tRNA-Met [K14230]
  FVIR_GE00511: tRNA-Met [K14230]
  dnaK (FVIR_GE00236): Chaperone protein DnaK [K04043]
  groL (FVIR_GE00275): 60 kDa chaperonin [K04077; EC 5.6.1.7]
